# Pyruvate metabolism - Hymenobacter weizhouensis
KEGG pathway hyu00620
Organism: Hymenobacter weizhouensis (Prokaryotes > Bacteria > Bacteroidota > Hymenobacter)
Derived from the reference map by orthology, which does not show that the pathway is active here.
Only part of this genome's gene assignments is listed here.
Class: Metabolism > Carbohydrate metabolism

[Reactions]
  Pyruvate + Thiamin diphosphate => 2-(alpha-Hydroxyethyl)thiamine diphosphate. Pyruvate + Thiamin diphosphate <=> 2-(alpha-Hydroxyethyl)thiamine diphosphate + CO2 (R00014, EC 1.2.4.1). Catalysed by pyruvate dehydrogenase E1 component subunit alpha: pdhA (OIS53_14625).
  2-(alpha-Hydroxyethyl)thiamine diphosphate + Enzyme N6-(lipoyl)lysine <=> [Dihydrolipoyllysine-residue acetyltransferase] S-acetyldihydrolipoyllysine + Thiamin diphosphate (R03270, EC 1.2.4.1). Catalysed by pyruvate dehydrogenase E1 component subunit alpha: pdhA.
  [Dihydrolipoyllysine-residue acetyltransferase] S-acetyldihydrolipoyllysine <=> Acetyl-CoA + Enzyme N6-(dihydrolipoyl)lysine. Acetyl-CoA + Enzyme N6-(dihydrolipoyl)lysine <=> CoA + [Dihydrolipoyllysine-residue acetyltransferase] S-acetyldihydrolipoyllysine (R02569, EC 2.3.1.12). Catalysed by pyruvate dehydrogenase E2 component (dihydrolipoyllysine-residue acetyltransferase): OIS53_01585.
  Enzyme N6-(dihydrolipoyl)lysine <=> Enzyme N6-(lipoyl)lysine. Enzyme N6-(dihydrolipoyl)lysine + NAD+ <=> Enzyme N6-(lipoyl)lysine + NADH + H+ (R07618, EC 1.8.1.4). Catalysed by dihydrolipoyl dehydrogenase: lpdA (OIS53_09195), lpdA (OIS53_16670).
  Acetyl-CoA <=> Acetyl phosphate. Acetyl-CoA + Orthophosphate <=> CoA + Acetyl phosphate (R00230, EC 2.3.1.8). Catalysed by phosphate acetyltransferase: pta (OIS53_15165).
  Oxaloacetate <=> (S)-Malate. (S)-Malate + NAD+ <=> Oxaloacetate + NADH + H+ (R00342, EC 1.1.1.37). Catalysed by malate dehydrogenase: mdh (OIS53_09935).
  Phosphoenolpyruvate => Pyruvate. ATP + Pyruvate <=> ADP + Phosphoenolpyruvate (R00200, EC 2.7.1.40). Catalysed by pyruvate kinase: pyk (OIS53_10525).
  Acetate <=> Acetyl adenylate. ATP + Acetate <=> Diphosphate + Acetyl adenylate (R00316, EC 6.2.1.1). Catalysed by acetyl-CoA synthetase: acs (OIS53_05350).
  Acetyl adenylate <=> Acetyl-CoA. Acetyl adenylate + CoA <=> AMP + Acetyl-CoA (R00236, EC 6.2.1.1). Catalysed by acetyl-CoA synthetase: acs.
  Acetyl-CoA => Malonyl-CoA. ATP + Acetyl-CoA + HCO3- <=> ADP + Orthophosphate + Malonyl-CoA (R00742, EC 6.4.1.2). Catalysed by acetyl-CoA carboxylase, biotin carboxylase subunit: accC (OIS53_04600), accC (OIS53_06150); acetyl-CoA carboxylase carboxyl transferase subunit beta: accD (OIS53_19365); acetyl-CoA carboxylase biotin carboxyl carrier protein: accB (OIS53_06145).
  Oxaloacetate <=> Phosphoenolpyruvate. ATP + Oxaloacetate <=> ADP + Phosphoenolpyruvate + CO2 (R00341, EC 4.1.1.49). Catalysed by phosphoenolpyruvate carboxykinase (ATP): pckA (OIS53_03555).
  Phosphoenolpyruvate => Pyruvate. Nucleoside triphosphate + Pyruvate <=> NDP + Phosphoenolpyruvate (R02320, EC 2.7.1.40). Catalysed by pyruvate kinase: pyk.
  (S)-Malate <=> Fumarate. (S)-Malate <=> Fumarate + H2O (R01082, EC 4.2.1.2). Catalysed by fumarate hydratase, class II: fumC (OIS53_15435).
  Ethanol <=> Acetaldehyde. Ethanol + NADP+ <=> Acetaldehyde + NADPH + H+ (R00746, EC 1.1.1.2). Catalysed by alcohol dehydrogenase (NADP+): OIS53_11220.

[Modules complete in this genome]
  Phosphate acetyltransferase-acetate kinase pathway, acetyl-CoA => acetate (M00579)
